Glycerophospholipid metabolism in Delftia sp. (strain Cs1-4)
Subsystem of Path2Models BMID000000141343, a genome-scale metabolic model of Delftia sp. (strain Cs1-4). It holds 23 reactions and 29 genes.
The model assigns no subsystems; reactions are grouped by the KEGG pathway of their KEGG reaction, so a group may be only a fragment of its pathway. Arrows are two-way because the pipeline did not curate directions.

1. CDP-diacylglycerol:L-serine 3-phosphatidyltransferase (MNXR58187_i), EC 2.7.8.8
   H(+) + CMP + 3-sn-phosphatidyl-L-serine <-> a CDP-diacylglycerol + L-serine  (intracellular)
   Genes: DelCs14_1987 or MetaCyc_GH2F_2016_MONOMER

2. CTP:phosphatidate cytidyltransferase (MNXR5890_i), EC 2.7.7.41
   H(+) + diphosphate(3-) + a CDP-diacylglycerol <-> H(+) + a 1,2-diacylglycerol-3-phosphate + CTP(3-)  (intracellular)
   Genes: DelCs14_1908 or MetaCyc_GH2F_1936_MONOMER

3. acyl-CoA:1-acyl-sn-glycerol-3-phosphate 2-O-acyltransferase (MNXR7806_i), EC 2.3.1.51
   a 1,2-diacylglycerol-3-phosphate + CoA <-> 1-acyl-sn-glycerol 3-phosphate + acyl-CoA  (intracellular)
   Genes: DelCs14_4951 or DelCs14_5226

4. acyl-CoA:sn-glycerol-3-phosphate 1-O-acyltransferase (MNXR6027_i), EC 2.3.1.15
   CoA + 1-acyl-sn-glycerol 3-phosphate <-> acyl-CoA + sn-glycerol 3-phosphate(2-)  (intracellular)
   Genes: DelCs14_1341 or DelCs14_2065 or MetaCyc_GH2F_2097_MONOMER

5. sn-Glycero-3-phosphoethanolamine glycerophosphohydrolase (MNXR2803_i), EC 3.1.4.2, 3.1.4.46
   H2O + sn-glycero-3-phosphoethanolamine zwitterion <-> H(+) + ethanolamine + sn-glycerol 3-phosphate(2-)  (intracellular)
   Genes: DelCs14_0235 or DelCs14_1141 or DelCs14_5919

6. L-1-phosphatidylethanolamine:L-serine phosphatidyltransferase (MNXR57369_i), EC 2.7.8.29
   ethanolamine + 3-sn-phosphatidyl-L-serine <-> sn-glycero-3-phosphoethanolamine zwitterion + L-serine  (intracellular)
   Genes: DelCs14_2150

7. Phosphatidylethanolamine 2-acylhydrolase (MNXR56216_i), EC 3.1.1.4
   H2O + sn-glycero-3-phosphoethanolamine zwitterion <-> H(+) + fatty acid anion + 1-acyl-sn-glycero-3-phosphoethanolamine  (intracellular)
   Genes: DelCs14_0496

8. Phosphatidylcholine 1-acylhydrolase (MNXR56256_i), EC 3.1.1.32
   H(+) + 2-acylglycerophosphocholine + fatty acid anion <-> H(+) + a 1,2-diacyl-sn-glycero-3-phosphocholine + H2O  (intracellular)
   Genes: DelCs14_0496 or MetaCyc_GH2F_503_MONOMER

9. Phosphatidylcholine 2-acylhydrolase (MNXR59236_i), EC 3.1.1.4
   H(+) + fatty acid anion + 1-acylglycerophosphocholine <-> H(+) + a 1,2-diacyl-sn-glycero-3-phosphocholine + H2O  (intracellular)
   Genes: DelCs14_0496

10. Phosphatidylserine 1-acylhydrolase (MNXR59587_i), EC 3.1.1.32
   H2O + 3-sn-phosphatidyl-L-serine <-> 2-acyl-sn-glycero-3-phosphoserine + fatty acid anion  (intracellular)
   Genes: DelCs14_0496

11. Phosphatidylethanolamine 1-acylhydrolase (MNXR56235_i), EC 3.1.1.32
   H2O + sn-glycero-3-phosphoethanolamine zwitterion <-> H(+) + fatty acid anion + 2-acyl-sn-glycero-3-phosphoethanolamine  (intracellular)
   Genes: DelCs14_0496 or MetaCyc_GH2F_503_MONOMER

12. Phsophatidyl-L-serine carboxy-lyase (MNXR56304_i), EC 4.1.1.65
   H(+) + 3-sn-phosphatidyl-L-serine <-> CO(2) + sn-glycero-3-phosphoethanolamine zwitterion  (intracellular)
   Genes: DelCs14_2150 or MetaCyc_GH2F_2195_MONOMER

13. sn-Glycerol-3-phosphate:NAD+ 2-oxidoreductase (MNXR2438_i), EC 1.1.1.261, 1.1.1.8, 1.1.1.94
   H(+) + NADH(2-) + glycerone phosphate <-> sn-glycerol 3-phosphate(2-) + NAD(+)  (intracellular)
   Genes: DelCs14_4823

14. sn-Glycerol-3-phosphate:NADP+ 2-oxidoreductase (MNXR2439_i), EC 1.1.1.261, 1.1.1.94
   H(+) + NADPH + glycerone phosphate <-> NADP(+) + sn-glycerol 3-phosphate(2-)  (intracellular)
   Genes: DelCs14_4823 or MetaCyc_GH2F_4902_MONOMER

15. sn-Glycerol-3-phosphate:(acceptor) 2-oxidoreductase (MNXR55514_i), EC 1.1.5.3, 1.1.99.5
   H(+) + sn-glycerol 3-phosphate(2-) + FAD <-> H(+) + FADH2 + glycerone phosphate  (intracellular)
   Genes: DelCs14_5394 or DelCs14_5491

16. Phosphatidylglycerophosphate phosphohydrolase (MNXR56093_i), EC 3.1.3.27
   H2O + 3-(3-sn-phosphatidyl)-sn-glycerol 1-phosphate <-> sn-glycerol 3-phosphate(2-) + phosphate  (intracellular)
   Genes: DelCs14_5827 or MetaCyc_GH2F_5910_MONOMER

17. sn-Glycero-3-phosphocholine glycerophosphohydrolase (MNXR2802_i), EC 3.1.4.2, 3.1.4.46
   H2O + L-alpha-glycerophosphocholine <-> H(+) + sn-glycerol 3-phosphate(2-) + choline  (intracellular)
   Genes: DelCs14_0235 or DelCs14_1141 or DelCs14_5919

18. CDP-diacylglycerol:sn-glycerol-3-phosphate 3-phosphatidyltransferase (MNXR1099_i), EC 2.7.8.5
   H(+) + CMP + 3-(3-sn-phosphatidyl)-sn-glycerol 1-phosphate <-> a CDP-diacylglycerol + sn-glycerol 3-phosphate(2-)  (intracellular)
   Genes: DelCs14_3854 or MetaCyc_GH2F_3914_MONOMER

19. CDP-diacylglycerol:phosphatidylglycerol 3-phosphatidyltransferase (MNXR59314_i), EC 2.7.8.-, 2.7.8.5
   H(+) + CMP + a cardiolipin <-> a CDP-diacylglycerol + sn-glycerol 3-phosphate(2-)  (intracellular)
   Genes: DelCs14_3317 or DelCs14_4180

20. R07390 (MNXR56282_i), EC 2.7.8.-
   alditol + a cardiolipin <-> 2 sn-glycerol 3-phosphate(2-)  (intracellular)
   Genes: DelCs14_3317 or DelCs14_4180

21. ATP:1,2-diacylglycerol 3-phosphotransferase (MNXR1417_i), EC 2.7.1.107
   H(+) + a 1,2-diacylglycerol-3-phosphate + ADP <-> ATP + 1,2-diacyl-sn-glycerol  (intracellular)
   Genes: DelCs14_1979 or MetaCyc_GH2F_2008_MONOMER or MetaCyc_GH2F_3049_MONOMER

22. 1,2-diacyl-sn-glycerol 3-phosphate phosphohydrolase (MNXR4097_i), EC 3.1.3.4, 3.1.3.81
   1,2-diacyl-sn-glycerol + phosphate <-> a 1,2-diacylglycerol-3-phosphate + H2O  (intracellular)
   Genes: DelCs14_1979

23. CTP:1,2-diacyl-sn-glycerol 3-phosphotransferase (MNXR61271_i), EC 2.7.1.174
   H(+) + a 1,2-diacylglycerol-3-phosphate + CDP <-> 1,2-diacyl-sn-glycerol + CTP(3-)  (intracellular)
   Genes: DelCs14_1979

Genes: DelCs14_1987, MetaCyc_GH2F_2016_MONOMER, DelCs14_4951, DelCs14_5226, DelCs14_1341, DelCs14_2065, MetaCyc_GH2F_2097_MONOMER, DelCs14_1979, MetaCyc_GH2F_2008_MONOMER, MetaCyc_GH2F_3049_MONOMER, DelCs14_0496, MetaCyc_GH2F_503_MONOMER, DelCs14_0235, DelCs14_1141, DelCs14_5919, DelCs14_4823, MetaCyc_GH2F_4902_MONOMER, DelCs14_5394, DelCs14_5491, DelCs14_5827, MetaCyc_GH2F_5910_MONOMER, DelCs14_1908, MetaCyc_GH2F_1936_MONOMER, DelCs14_2150, MetaCyc_GH2F_2195_MONOMER, DelCs14_3854, MetaCyc_GH2F_3914_MONOMER, DelCs14_3317, DelCs14_4180